EMBL GEMs Xanthomonas sacchari R1: Exchange and demand reactions
Organism: Xanthomonas sacchari R1
165 reactions.

Boundary reactions, extracellular space, both ways: D-Glucose; H2O; 2-Dehydro-D-gluconate; H+; 2 Hydroxymethyl phenol; 2-Phosphoglycolate; 3,4-Dihydroxy-trans-cinnamate; L-Leucine; 3-Oxoadipate; 4-Aminobenzoate; L-Alanine; Chloride; 5-Dehydro-D-gluconate; Dextrin; Starch; L-Arabinose; 4-Aminobutanoate; Acetaldehyde; Acetate; Choline; Phosphate; Adenosine; Ammonium; 2-Oxoglutarate; L-Malate; L-Asparagine; L-Cysteine; D-Alanine; Glycine; L-Arginine; Maltotriose; D Arabinose; Fe3+; L-Lysine; Ornithine; L-Aspartate; Arsenite; Arsenate; Potassium; L-Proline; Beta-Alanine; Cellobiose; Methanol; Butanol; Butanesulfonate; Butyrate (n-C4:0); Benzoate; Calcium; Citrate; Magnesium; Mn2+; Co2+; Zinc; Succinate; Formate; Cold adapted KDO(2)-lipid (A); Oxalate; CO2; Coniferol; Cu2+; O2; L-Glutamate; Cytidine; Deoxyadenosine; Decanoate (n-C10:0); Deoxycytidine; Dodecanoate (n-C12:0); 2-Dehydro-3-deoxy-D-gluconate; D-Lactate; D-Serine; Deoxyuridine; D-Galacturonate; Hexadecanoate (n-C16:0); Hexadecenoate (n-C16:1); Octadecanoate (n-C18:0); Octadecenoate (n-C18:1); Tetradecanoate (n-C14:0); Ethanol; H2; Fe2+; Enterochelin; Folate; D-Fructose; L-Fucose; Fumarate; D-Glucose 1-phosphate; Sn-Glycero-3-phosphoethanolamine; Alpha-D-Galactose 1-phosphate; D-Galactose; D-Galactonate; D-Galactarate; D-Gluconate; D-Glucuronate; Glycine betaine; Glycerol; Guanine; Hydrogen sulfide; L-Histidine; 4-Hydroxyphenylacetate; Hypoxanthine; Taurine; Isobutyrate; Isocitrate; L-Isoleucine; Myo-Inositol; KDO(2)-lipid IV(A); Alpha L Arabinan; Lactose; KDO(2)-lipid (A); Maltoheptaose; D-Mannose 1-phosphate; Mannotetraose; L-Methionine; Myo-Inositol hexakisphosphate; Molybdate; Undecaprenyl-diphospho-N-acetylmuramoyl-(N-acetylglucosamine)-L-ala-D-glu-meso-2,6-diaminopimeloyl-D-ala-D-ala; M-Xylene; Nicotinate; NMN; Nitrite; N Ribosylnicotinamide C11H15N2O5; Nitrate; Uridine; Oxaloacetate; Octanoate (n-C8:0); Orotate; Phenylacetic acid; Propionate (n-C3:0); Phosphonate; Putrescine; Pyridoxine; Pyruvate; Quinate; Sulfate; Urate; Raffinose; Ribitol; Spermidine; Urea; D-Ribose; Salmochelin-S4-Fe-III; Salmochelin-S4; Salicin; D-Sorbitol; Shikimate; Sulfite; Sulfur; Trans 4 Hydroxycinnamate; D-tartrate; Thymidine.

Boundary reactions, extracellular space, both ways: Toluene; Trehalose; Thiosulfate; Tetradecenoate (n-C14:1); Vanillin; Vanillate; Xanthosine; Xylan (4 backbone units, 1 glcur side chain).

Boundary reactions, cytosol, leaves the system: 2-Octaprenyl-6-hydroxyphenol; 4-Hydroxy-benzyl alcohol; 5'-deoxyribose; Heme O; Lipoate (protein bound); Molybdate; Siroheme.